Organism: Psychrobacillus glaciei PB01, genome GCF_008973485.1 (Bacilli); 2 of 4 orthologous groups of one pathway present.

- ProC, Pyrroline-5-carboxylate reductase (COG0345; EC 1.5.1.2): PB01_RS11040 (WP_151700252.1, 270 aa)
  (1) L-proline + NAD(+) = (S)-1-pyrroline-5-carboxylate + NADH + 2 H(+). (2) L-proline + NADP(+) = (S)-1-pyrroline-5-carboxylate + NADPH + 2 H(+)
- OCDMu, Ornithine cyclodeaminase (COG2423; EC 4.3.1.12): PB01_RS01725 (WP_151698575.1, 319 aa)
  L-ornithine = L-proline + NH4(+)
Not found in this genome: ProB (COG0263), ProA (COG0014)

Pathway or system: Proline biosynthesis.
